A KEGG organism pathway
Organism: Haloferax volcanii SVX82 (Prokaryotes > Archaea > Methanobacteriota > Haloferax)
Derived from the reference map by orthology, which does not show that the pathway is active here.

Genes:
* tef1 (SVXHx_0340): Translation elongation factor EF-1 alpha, GTPase [K03231]
* SVXHx_2023: GTP-binding protein [K03231]
* tef1-2 (SVXHx_2192): Translation elongation factor EF-1 alpha, GTPase [K03231]
* nmd3 (SVXHx_0095): NMD protein affecting ribosome stability and mRNA decay [K07562]

The pathway described above: Nucleocytoplasmic transport - Haloferax volcanii SVX82
KEGG pathway hln03013
Class: Genetic Information Processing > Translation
